Organism: Marchantia polymorpha
Source: MapMan bin assignment (MapMan store resource 538)

Component (1):
mapoly0016s0041

Component (1):
mapoly0005s0254

Component (1):
mapoly0009s0221

Component (1):
mapoly0044s0041

Component (1):
mapoly0021s0078

Component (1):
mapoly0019s0015

Component (1):
mapoly0052s0023

MapMan bin: Protein homeostasis > ubiquitin-proteasome system > 26S proteasome > 20S core particle > beta-type components
Identifier: 19.2.5.1.2
Parent bin: Protein homeostasis > ubiquitin-proteasome system > 26S proteasome > 20S core particle
Child terms with annotated genes: Protein homeostasis > ubiquitin-proteasome system > 26S proteasome > 20S core particle > beta-type components > component beta type-1 (1); Protein homeostasis > ubiquitin-proteasome system > 26S proteasome > 20S core particle > beta-type components > component beta type-2 (1); Protein homeostasis > ubiquitin-proteasome system > 26S proteasome > 20S core particle > beta-type components > component beta type-3 (1); Protein homeostasis > ubiquitin-proteasome system > 26S proteasome > 20S core particle > beta-type components > component beta type-4 (1); Protein homeostasis > ubiquitin-proteasome system > 26S proteasome > 20S core particle > beta-type components > component beta type-5 (1); Protein homeostasis > ubiquitin-proteasome system > 26S proteasome > 20S core particle > beta-type components > component beta type-6 (1); Protein homeostasis > ubiquitin-proteasome system > 26S proteasome > 20S core particle > beta-type components > component beta type-7 (1)
